D-alanine biosynthesis in Actinopolyspora saharensis

Class: Amino-acid biosynthesis. Proteins placed by automatic annotation (unreviewed entries).

Sub-pathway: D-alanine from L-alanine
Step 1 of 1: alanine racemase (EC 5.1.1.1). Genes: SAMN04489718_0656 (A0A1H0YT10), SAMN04489718_3734 (A0A1H1GM39)
  L-alanine = D-alanine [RHEA:20249]
